# ErbB signaling pathway - Pterocles gutturalis (yellow-throated sandgrouse)
KEGG pathway pguu04012
Organism: Pterocles gutturalis (yellow-throated sandgrouse) (Eukaryotes > Animals > Birds > other Neoaves)
Genes are placed on KEGG's reference pathway by orthology. The organism may not use every step.
Class: Environmental Information Processing > Signal transduction

Interactions and regulation (reference wiring, genes placed by orthology)
  Key: -> activation, -| inhibition, => induced expression, =| repressed expression, --- binding, -+- dissociation, ..> indirect effect, -/- lost interaction, ... state change.
  104471930 [EGF] -> EGFR
  EGFR -> PLCG2/104465604 [PLCG1]/104465741 [PLCG1]; CRK/CRKL; SHC3/SHC4 (phosphorylation)
  EGFR -> 104469651 [SRC]; GRB2
  PLCG2/104465604 [PLCG1]/104465741 [PLCG1] is linked to CAMK2D/104466600 [CAMK2] via D-myo-Inositol 1,4,5-trisphosphate
  PLCG2/104465604 [PLCG1]/104465741 [PLCG1] is linked to 104463528 [PRKCA] via Diacylglycerol
  CRK/CRKL -> ABL1/ABL2
  SHC3/SHC4 -> GRB2
  GRB2 -> 104461274 [SOS]/104467504 [SOS]
  104461274 [SOS]/104467504 [SOS] -> KRAS/NRAS/104459366 [HRAS]
  KRAS/NRAS/104459366 [HRAS] -> 104465903 [BRAF]
  104465903 [BRAF] -> 104459398 [MAP2K1]/104468104 [MAP2K2] (phosphorylation)
  104459398 [MAP2K1]/104468104 [MAP2K2] -> MAPK1 (phosphorylation)
  GRB2 -> 104461405 [GAB1]
  104461405 [GAB1] -> PIK3CD group (PIK3CD, PIK3CA, PIK3R1, PIK3R3, 104457866 [PIK3CA_B_D], 104470133 [PIK3R1_2_3])
  PIK3CD group is linked to AKT1/AKT3/104470295 [AKT] via Phosphatidylinositol-3,4,5-trisphosphate
  AKT1/AKT3/104470295 [AKT] -> MTOR (phosphorylation)
  AKT1/AKT3/104470295 [AKT] -| GSK3B; 104471330 [CDKN1A]/104471596 [CDKN1A] (phosphorylation)
  MTOR -> RPS6KB1 (phosphorylation)
  MTOR -| EIF4EBP1 (phosphorylation)
  EGFR -> PLCG2/104465604 [PLCG1]/104465741 [PLCG1]; CBL/104460843 [CBLB]; CRK/CRKL (phosphorylation)
  EGFR -> 104469651 [SRC]; GRB2
  EGFR ..> NCK2
  NCK2 -> PAK1 group (PAK1, PAK2, PAK3, PAK5, PAK6)
  PAK1 group ..> MAP2K4
  MAP2K4 -> MAPK9/104468340 [JNK] (phosphorylation)
  MAPK9/104468340 [JNK] -> JUN (phosphorylation)
  AREG -> EGFR
  HBEGF -> EGFR; ERBB4
  ERBB4 -> SHC3/SHC4 (phosphorylation)
  ERBB4 -> GRB2; PIK3CD group
  104468147 [EREG] -> EGFR; ERBB4
  NRG1 -> ERBB4
  NRG2 -> ERBB4
  NRG3 -> ERBB4
  NRG4 -> ERBB4
  ERBB4 -> SHC3/SHC4 (phosphorylation)
  ERBB4 -> GRB2; PIK3CD group

Genes
  104471930: pro-epidermal growth factor-like [K04357]
  AREG (104460286): amphiregulin [K09782]
  EGFR (104464895): epidermal growth factor receptor [K04361; EC 2.7.10.1]
  104465604: 1-phosphatidylinositol 4,5-bisphosphate phosphodiesterase gamma-1-like [K01116; EC 3.1.4.11]
  104465741: LOW QUALITY PROTEIN: 1-phosphatidylinositol 4,5-bisphosphate phosphodiesterase gamma-1-like [K01116; EC 3.1.4.11]
  PLCG2 (104460935): LOW QUALITY PROTEIN: 1-phosphatidylinositol 4,5-bisphosphate phosphodiesterase gamma-2 [K05859; EC 3.1.4.11]
  104466600: calcium/calmodulin-dependent protein kinase type II subunit gamma-like [K04515; EC 2.7.11.17]
  CAMK2D (104468079): calcium/calmodulin-dependent protein kinase type II subunit delta [K04515; EC 2.7.11.17]
  104463528: protein kinase C alpha type [K02677; EC 2.7.11.13]
  CBL (104470055): E3 ubiquitin-protein ligase CBL [K04707; EC 2.3.2.27]
  104460843: LOW QUALITY PROTEIN: E3 ubiquitin-protein ligase CBL-B-like [K22517; EC 2.3.2.27]
  104469651: proto-oncogene tyrosine-protein kinase Src-like [K05704; EC 2.7.10.2]
  CRK (104464467): adapter molecule crk [K04438]
  CRKL (104468015): crk-like protein [K04438]
  ABL1 (104471226): tyrosine-protein kinase ABL1 isoform X1 [K06619; EC 2.7.10.2]
  ABL2 (104468021): Abelson tyrosine-protein kinase 2 isoform X1 [K08887; EC 2.7.10.2]
  NCK2 (104467571): cytoplasmic protein NCK2 [K19862]
  PAK1 (104467326): serine/threonine-protein kinase PAK 1 isoform X1 [K04409; EC 2.7.11.1]
  PAK2 (104469173): serine/threonine-protein kinase PAK 2 isoform X1 [K04410; EC 2.7.11.1]
  PAK3 (104466886): serine/threonine-protein kinase PAK 3 isoform X1 [K05733; EC 2.7.11.1]
  PAK5 (104461628): serine/threonine-protein kinase PAK 7 [K05736; EC 2.7.11.1]
  PAK6 (104471148): serine/threonine-protein kinase PAK 6 isoform X1 [K05735; EC 2.7.11.1]
  MAP2K4 (104465484): dual specificity mitogen-activated protein kinase kinase 4 [K04430; EC 2.7.12.2]
  MAPK9 (104463869): mitogen-activated protein kinase 9 isoform X1 [K04440; EC 2.7.11.24]
  104468340: mitogen-activated protein kinase 10-like [K04440; EC 2.7.11.24]
  JUN (104462033): transcription factor AP-1 [K04448]
  HBEGF (104458908): proheparin-binding EGF-like growth factor [K08523]
  104468147: proepiregulin-like [K09784]
  NRG1 (104459266): pro-neuregulin-1, membrane-bound isoform [K05455]
  NRG2 (104464679): pro-neuregulin-2, membrane-bound isoform [K05456]
  ERBB4 (104461678): receptor tyrosine-protein kinase erbB-4 [K05085; EC 2.7.10.1]
  SHC3 (104465733): SHC-transforming protein 3 [K17448]
  SHC4 (104464437): SHC-transforming protein 4 [K17449]
  GRB2 (104459760): growth factor receptor-bound protein 2 isoform X1 [K04364]
  104461274: LOW QUALITY PROTEIN: son of sevenless homolog 2-like [K03099]
  104467504: son of sevenless homolog 1 [K03099]
  104459366: GTPase HRas-like [K02833]
  KRAS (104463508): GTPase KRas isoform X1 [K07827]
  NRAS (104462148): GTPase NRas [K07828]
  104465903: serine/threonine-protein kinase B-raf-like [K04365; EC 2.7.11.1]
  104459398: dual specificity mitogen-activated protein kinase kinase 1 [K04368; EC 2.7.12.2]
  104468104: dual specificity mitogen-activated protein kinase kinase 2 [K04369; EC 2.7.12.2]
  MAPK1 (104459028): mitogen-activated protein kinase 1 [K04371; EC 2.7.11.24]
  104461405: GRB2-associated-binding protein 1-like [K09593]
  NRG3 (104469381): pro-neuregulin-3, membrane-bound isoform [K05457]
  NRG4 (104471002): pro-neuregulin-4, membrane-bound isoform [K05458]
  104457866: phosphatidylinositol 4,5-bisphosphate 3-kinase catalytic subunit beta isoform [K00922; EC 2.7.1.153]
  PIK3CD (104463569): phosphatidylinositol 4,5-bisphosphate 3-kinase catalytic subunit delta isoform [K00922; EC 2.7.1.153]
  PIK3CA (104466463): LOW QUALITY PROTEIN: phosphatidylinositol 4,5-bisphosphate 3-kinase catalytic subunit alpha isoform [K00922; EC 2.7.1.153]
  PIK3R1 (104459755): phosphatidylinositol 3-kinase regulatory subunit alpha isoform X1 [K02649]
  PIK3R3 (104462451): phosphatidylinositol 3-kinase regulatory subunit gamma [K02649]
  104470133: phosphatidylinositol 3-kinase regulatory subunit beta-like [K02649]
  AKT1 (104458661): RAC-alpha serine/threonine-protein kinase [K04456; EC 2.7.11.1]
  AKT3 (104465343): RAC-gamma serine/threonine-protein kinase [K04456; EC 2.7.11.1]
  104470295: RAC-beta serine/threonine-protein kinase-like [K04456; EC 2.7.11.1]
  MTOR (104467424): serine/threonine-protein kinase mTOR [K07203; EC 2.7.11.1]
  RPS6KB1 (104458488): ribosomal protein S6 kinase beta-1 isoform X1 [K04688; EC 2.7.11.1]
  EIF4EBP1 (104470751): eukaryotic translation initiation factor 4E-binding protein 1 [K07205]
  GSK3B (104461645): glycogen synthase kinase-3 beta [K03083; EC 2.7.11.26]
  104471330: cyclin-dependent kinase inhibitor 1-like [K06625]
  104471596: cyclin-dependent kinase inhibitor 1-like [K06625]
